Organism: Hanstruepera neustonica. Proteins placed by automatic annotation (unreviewed entries).

Sub-pathway: D-glyceraldehyde 3-phosphate and acetaldehyde from 2-deoxy-alpha-D-ribose 1-phosphate
Step 2 of 2: deoxyribose-phosphate aldolase (EC 4.1.2.4). Genes: deoC (C1T31_10985, A0A2K1DXD3)
  2-deoxy-D-ribose 5-phosphate = D-glyceraldehyde 3-phosphate + acetaldehyde [RHEA:12821]

Pathway: 2-deoxy-D-ribose 1-phosphate degradation (carbohydrate degradation) in Hanstruepera neustonica.
